Protein glycosylation in Novosphingobium nitrogenifigens DSM 19370

Class: Protein modification. Proteins placed by automatic annotation (unreviewed entries).

Other members. Genes: Y88_2659 (F1Z711)
